Protein modification > S-glutathionylation and deglutathionylation > glutathione S-transferase activities > class tau
Arabidopsis thaliana, MapMan bin assignment (Mercator4 X4, Ensembl Plants 39)

Identifier: 18.12.1.4
Parent bin: Protein modification > S-glutathionylation and deglutathionylation > glutathione S-transferase activities

Genes assigned to this bin (27):
- ERD9 (Glutathione S-transferase family protein)
- GSTU1 (glutathione S-transferase TAU 1)
- GSTU10 (glutathione S-transferase TAU 10)
- GSTU11 (glutathione S-transferase TAU 11)
- GSTU12 (glutathione S-transferase TAU 12)
- GSTU13 (glutathione S-transferase tau 13)
- GSTU14 (glutathione S-transferase tau 14)
- GSTU15 (glutathione S-transferase TAU 15)
- GSTU16 (glutathione S-transferase TAU 16)
- GSTU18 (glutathione S-transferase TAU 18)
- GSTU2 (glutathione S-transferase tau 2)
- GSTU20 (glutathione S-transferase TAU 20)
- GSTU21 (glutathione S-transferase TAU 21)
- GSTU22 (glutathione S-transferase TAU 22)
- GSTU23 (glutathione S-transferase TAU 23)
- GSTU24 (glutathione S-transferase TAU 24)
- GSTU25 (glutathione S-transferase TAU 25)
- GSTU26 (glutathione S-transferase tau 26)
- GSTU27 (glutathione S-transferase tau 27)
- GSTU28 (glutathione S-transferase TAU 28)
- GSTU3 (glutathione S-transferase tau 3)
- GSTU4 (glutathione S-transferase tau 4)
- GSTU5 (glutathione S-transferase tau 5)
- GSTU6 (glutathione S-transferase tau 6)
- GSTU7 (glutathione S-transferase tau 7)
- GSTU8 (glutathione S-transferase TAU 8)
- GSTU9 (glutathione S-transferase tau 9)
